Glutamate metabolism in Weissella viridescens DSM 20410
Subsystem of AGORA2 Weissella viridescens DSM 20410, a genome-scale metabolic model of Weissella viridescens DSM 20410, version 2.01. It holds 3 reactions and 2 genes.

1. glutamate racemase (GLUR), EC 5.1.1.3
   D-Glutamate ⇌ L-glutamate  (cytosol)
   Genes: IV50_RS00005

2. Glutamine Synthetase (GLNS), EC 6.3.1.2
   ATP + L-glutamate + Ammonium → ADP + L-glutamine + proton + hydrogenphosphate  (cytosol)
   Genes: IV50_RS04120

3. glutamate dehydrogenase (NADP) (GLUDy), EC 1.4.1.4
   L-glutamate + Water + Nicotinamide adenine dinucleotide phosphate ⇌ 2-Oxoglutarate + proton + Nicotinamide adenine dinucleotide phosphate - reduced + Ammonium  (cytosol)

Genes: IV50_RS04120, IV50_RS00005